Gut microbiome atlas model msp_1861: Propanoate metabolism
Organism: unclassified Fusobacterium (metagenomic species pangenome msp_1861)
9 reactions.
The model file names no subsystems; reactions are grouped by the subsystem or pathway that their identifiers have in BiGG, VMH, KEGG or MetaCyc, so a group may be only a fragment of its pathway.

1. 2-Hydroxybutyrate:NAD+ oxidoreductase (rxn00741), EC 1.1.1.27
   NADH + H+ + 2-Oxobutyrate → NAD + 2-Hydroxybutyrate  (cytosol)

2. Acetoacetyl-CoA:acetate CoA-transferase (rxn00990), EC 2.8.3.8
   Acetate + Acetoacetyl-CoA ⇌ Acetyl-CoA + Acetoacetate  (cytosol)

3. Propane-1,2-diol:NAD+ oxidoreductase (rxn01615), EC 1.1.1.77
   NADH + H+ + L-Lactaldehyde → NAD + 1,2-Propanediol  (cytosol)

4. Lactoyl-CoA hydro-lyase (rxn02123), EC 4.2.1.54
   Lactoyl-CoA ⇌ H2O + Acrylyl-CoA  (cytosol)

5. Propanoyl-CoA:(acceptor) 2,3-oxidoreductase (rxn06691), EC 1.3.99.3
   Propionyl-CoA + Electron-transferring flavoprotein ⇌ Acrylyl-CoA + Reduced electron-transferring flavoprotein  (cytosol)

6. Acetyl-CoA:formate C-acetyltransferase (rxn04794), EC 2.3.1.54
   CoA + 2-Oxobutyrate → Formate + Propionyl-CoA  (cytosol)

7. acetyl-CoA:phosphate acetyltransferase (rxn00670), EC 2.3.1.8
   Phosphate + H+ + Propionyl-CoA ⇌ CoA + Propionyl phosphate  (cytosol)

8. ATP:acetate phosphotransferase (rxn00985), EC 2.7.2.1, 2.7.2.15
   ADP + Propionyl phosphate → ATP + H+ + Propionate  (cytosol)

9. 2-oxobutanoate:ferredoxin 2-oxidoreductase (CoA-propanoylating) (rxn14178), EC 1.2.7.1, 1.2.7.2
   CoA + 2-Oxobutyrate + 2 Oxidizedferredoxin ⇌ CO2 + 2 H+ + Propionyl-CoA + 2 Reducedferredoxin  (cytosol)